A KEGG organism pathway
Organism: Alloalcanivorax dieselolei (Prokaryotes > Bacteria > other Gammaproteobacteria > Alloalcanivorax)
The steps and any description are KEGG's general ones. This genome's genes are matched to them by orthology.

Reaction sequence 1
1. L-Glutamate => gamma-L-Glutamyl-L-cysteine. ATP + L-Glutamate + L-Cysteine <=> ADP + Orthophosphate + gamma-L-Glutamyl-L-cysteine (R00894, EC 6.3.2.2). Catalysed by glutamate---cysteine ligase: gshA (B5T_00500).
2. gamma-L-Glutamyl-L-cysteine => Glutathione. ATP + gamma-L-Glutamyl-L-cysteine + Glycine <=> ADP + Orthophosphate + Glutathione (R00497, EC 6.3.2.3). Catalysed by glutathione synthase: gshB (B5T_00069).

Further reactions
* NADPH + Glutathione disulfide => NADP+ + Glutathione. 2 Glutathione + NADP+ <=> Glutathione disulfide + NADPH + H+ (R00115, EC 1.8.1.7). Catalysed by glutathione reductase (NADPH): gor (B5T_02350).
* Glutathione => Glutathione disulfide. Hydrogen peroxide + 2 Glutathione <=> Glutathione disulfide + 2 H2O (R00274, EC 1.11.1.9). Catalysed by glutathione peroxidase: gshPx (B5T_04274).
* Glutathione => Cys-Gly + L-Glutamate. Glutathione + H2O <=> Cys-Gly + L-Glutamate (R00494, EC 3.4.19.13). Catalysed by gamma-glutamyltranspeptidase / glutathione hydrolase: ggt (B5T_00033).
* Cys-Gly => Glycine + L-Cysteine. Cys-Gly + H2O <=> L-Cysteine + Glycine (R00899, EC 3.4.11.1, 3.4.11.2). Catalysed by leucyl aminopeptidase: pepA (B5T_03683); aminopeptidase N: pepN (B5T_01809).
* Glutathione + L-Amino acid => (5-L-Glutamyl)-L-amino acid + Cys-Gly. Glutathione + L-Amino acid <=> Cys-Gly + (5-L-Glutamyl)-L-amino acid (R01262, EC 2.3.2.2). Catalysed by gamma-glutamyltranspeptidase / glutathione hydrolase: ggt.
* RX + Glutathione => R-S-Glutathione. RX + Glutathione <=> Halide + R-S-Glutathione (R03522, EC 2.5.1.18). Catalysed by glutathione S-transferase: B5T_00342, B5T_00367, B5T_00514, B5T_00696, B5T_00820, B5T_01067, B5T_01307, B5T_01581, B5T_01858, B5T_02422, B5T_02554, B5T_03636, B5T_03735, B5T_04319, B5T_04401.
* R-S-Glutathione => R-S-Cysteinylglycine + L-Glutamate. R-S-Glutathione + H2O <=> R-S-Cysteinylglycine + L-Glutamate (R03916, EC 2.3.2.2). Catalysed by gamma-glutamyltranspeptidase / glutathione hydrolase: ggt.
* R-S-Cysteinylglycine => S-Substituted L-cysteine + Glycine. R-S-Cysteinylglycine + H2O <=> S-Substituted L-cysteine + Glycine (R04951, EC 3.4.11.1, 3.4.11.2). Catalysed by leucyl aminopeptidase: pepA; aminopeptidase N: pepN.
* Glutathione <=> Cys-Gly + 5-Oxoproline (R11861, EC 4.3.2.7). Catalysed by glutathione-specific gamma-glutamylcyclotransferase: B5T_00723.
* Glutathione => Glutathione disulfide. 2 Glutathione + ROOH <=> Glutathione disulfide + H2O + ROH (R12578, EC 1.11.1.27). Catalysed by glutathione-dependent peroxiredoxin: B5T_04266; glutaredoxin/glutathione-dependent peroxiredoxin: B5T_04321.
* NADP+ => NADPH. Isocitrate + NADP+ <=> 2-Oxoglutarate + CO2 + NADPH + H+ (R00267, EC 1.1.1.42). Catalysed by isocitrate dehydrogenase: icdA (B5T_01981).
* Putrescine => Spermidine. S-Adenosylmethioninamine + Putrescine <=> 5'-Methylthioadenosine + Spermidine (R01920, EC 2.5.1.16). Catalysed by spermidine synthase: speE (B5T_04169).
* Cadaverine => Aminopropylcadaverine. S-Adenosylmethioninamine + Cadaverine <=> 5'-Methylthioadenosine + Aminopropylcadaverine (R08359, EC 2.5.1.16). Catalysed by spermidine synthase: speE.

This pathway is Glutathione metabolism - Alloalcanivorax dieselolei.
KEGG pathway adi00480
Class: Metabolism > Metabolism of other amino acids

Modules complete in this genome
* Glutathione biosynthesis, glutamate => glutathione (M00118)
